Reactions with no subsystem in Schizosaccharomyces pombe (part 11 of 18)
Subsystem of ecModel (Yeast-Species-GEMs, ec_Schizosaccharomyces_pombe_GEM), a genome-scale metabolic model of Schizosaccharomyces pombe. It holds 3850 reactions and 969 genes.

- 1-phosphatidyl-1D-myo-inositol 3-phosphate (1-18:1, 2-16:1) [endoplasmic reticulum membrane] => 1-phosphatidyl-1D-myo-inositol 3-phosphate (1-18:1, 2-16:1) [vacuolar membrane]. 1-phosphatidyl-1D-myo-inositol 3-phosphate (1-18:1, 2-16:1) transport, vacuolar membrane-ER membrane (reversible), no gene assigned.
- 1-phosphatidyl-1D-myo-inositol 3-phosphate (1-18:1, 2-16:1) [vacuolar membrane] => 1-phosphatidyl-1D-myo-inositol 3-phosphate (1-18:1, 2-16:1) [Golgi membrane]. 1-phosphatidyl-1D-myo-inositol 3-phosphate (1-18:1, 2-16:1) transport, vacuolar membrane-Golgi membrane, no gene assigned.
- 1-phosphatidyl-1D-myo-inositol 3-phosphate (1-18:1, 2-16:1) [Golgi membrane] => 1-phosphatidyl-1D-myo-inositol 3-phosphate (1-18:1, 2-16:1) [vacuolar membrane]. 1-phosphatidyl-1D-myo-inositol 3-phosphate (1-18:1, 2-16:1) transport, vacuolar membrane-Golgi membrane (reversible), no gene assigned.
- H2O [vacuolar membrane] + 1-phosphatidyl-1D-myo-inositol 3,5-bisphosphate (1-16:0, 2-18:1) [vacuolar membrane] + 2.5253e-05 prot_P87145 [cytoplasm] + 2.5253e-05 prot_Q7Z9H9 [cytoplasm] => phosphate [vacuolar membrane] + 1-phosphatidyl-1D-myo-inositol 3-phosphate (1-16:0, 2-18:1) [vacuolar membrane]. PI 3,5-P2 phosphatase (1-16:0, 2-18:1), vacuolar membrane (No1), encoded by VAC14 [VAC14_SCHPO] and FIG4 [FIG4_SCHPO].
- 1-phosphatidyl-1D-myo-inositol 3-phosphate (1-16:0, 2-18:1) [vacuolar membrane] => 1-phosphatidyl-1D-myo-inositol 3-phosphate (1-16:0, 2-18:1) [endoplasmic reticulum membrane]. 1-phosphatidyl-1D-myo-inositol 3-phosphate (1-16:0, 2-18:1) transport, vacuolar membrane-ER membrane, no gene assigned.
- 1-phosphatidyl-1D-myo-inositol 3-phosphate (1-16:0, 2-18:1) [endoplasmic reticulum membrane] => 1-phosphatidyl-1D-myo-inositol 3-phosphate (1-16:0, 2-18:1) [vacuolar membrane]. 1-phosphatidyl-1D-myo-inositol 3-phosphate (1-16:0, 2-18:1) transport, vacuolar membrane-ER membrane (reversible), no gene assigned.
- 1-phosphatidyl-1D-myo-inositol 3-phosphate (1-16:0, 2-18:1) [vacuolar membrane] => 1-phosphatidyl-1D-myo-inositol 3-phosphate (1-16:0, 2-18:1) [Golgi membrane]. 1-phosphatidyl-1D-myo-inositol 3-phosphate (1-16:0, 2-18:1) transport, vacuolar membrane-Golgi membrane, no gene assigned.
- 1-phosphatidyl-1D-myo-inositol 3-phosphate (1-16:0, 2-18:1) [Golgi membrane] => 1-phosphatidyl-1D-myo-inositol 3-phosphate (1-16:0, 2-18:1) [vacuolar membrane]. 1-phosphatidyl-1D-myo-inositol 3-phosphate (1-16:0, 2-18:1) transport, vacuolar membrane-Golgi membrane (reversible), no gene assigned.
- H2O [vacuolar membrane] + 1-phosphatidyl-1D-myo-inositol 3,5-bisphosphate (1-16:1, 2-18:1) [vacuolar membrane] + 2.5253e-05 prot_P87145 [cytoplasm] + 2.5253e-05 prot_Q7Z9H9 [cytoplasm] => phosphate [vacuolar membrane] + 1-phosphatidyl-1D-myo-inositol 3-phosphate (1-16:1, 2-18:1) [vacuolar membrane]. PI 3,5-P2 phosphatase (1-16:1, 2-18:1), vacuolar membrane (No1), encoded by VAC14 [VAC14_SCHPO] and FIG4 [FIG4_SCHPO].
- 1-phosphatidyl-1D-myo-inositol 3-phosphate (1-16:1, 2-18:1) [vacuolar membrane] => 1-phosphatidyl-1D-myo-inositol 3-phosphate (1-16:1, 2-18:1) [endoplasmic reticulum membrane]. 1-phosphatidyl-1D-myo-inositol 3-phosphate (1-16:1, 2-18:1) transport, vacuolar membrane-ER membrane, no gene assigned.
- 1-phosphatidyl-1D-myo-inositol 3-phosphate (1-16:1, 2-18:1) [endoplasmic reticulum membrane] => 1-phosphatidyl-1D-myo-inositol 3-phosphate (1-16:1, 2-18:1) [vacuolar membrane]. 1-phosphatidyl-1D-myo-inositol 3-phosphate (1-16:1, 2-18:1) transport, vacuolar membrane-ER membrane (reversible), no gene assigned.
- 1-phosphatidyl-1D-myo-inositol 3-phosphate (1-16:1, 2-18:1) [vacuolar membrane] => 1-phosphatidyl-1D-myo-inositol 3-phosphate (1-16:1, 2-18:1) [Golgi membrane]. 1-phosphatidyl-1D-myo-inositol 3-phosphate (1-16:1, 2-18:1) transport, vacuolar membrane-Golgi membrane, no gene assigned.
- 1-phosphatidyl-1D-myo-inositol 3-phosphate (1-16:1, 2-18:1) [Golgi membrane] => 1-phosphatidyl-1D-myo-inositol 3-phosphate (1-16:1, 2-18:1) [vacuolar membrane]. 1-phosphatidyl-1D-myo-inositol 3-phosphate (1-16:1, 2-18:1) transport, vacuolar membrane-Golgi membrane (reversible), no gene assigned.
- H2O [vacuolar membrane] + 1-phosphatidyl-1D-myo-inositol 3,5-bisphosphate (1-18:0, 2-18:1) [vacuolar membrane] + 2.5253e-05 prot_P87145 [cytoplasm] + 2.5253e-05 prot_Q7Z9H9 [cytoplasm] => phosphate [vacuolar membrane] + 1-phosphatidyl-1D-myo-inositol 3-phosphate (1-18:0, 2-18:1) [vacuolar membrane]. PI 3,5-P2 phosphatase (1-18:0, 2-18:1), vacuolar membrane (No1), encoded by VAC14 [VAC14_SCHPO] and FIG4 [FIG4_SCHPO].
- 1-phosphatidyl-1D-myo-inositol 3-phosphate (1-18:0, 2-18:1) [vacuolar membrane] => 1-phosphatidyl-1D-myo-inositol 3-phosphate (1-18:0, 2-18:1) [endoplasmic reticulum membrane]. 1-phosphatidyl-1D-myo-inositol 3-phosphate (1-18:0, 2-18:1) transport, vacuolar membrane-ER membrane, no gene assigned.
- 1-phosphatidyl-1D-myo-inositol 3-phosphate (1-18:0, 2-18:1) [endoplasmic reticulum membrane] => 1-phosphatidyl-1D-myo-inositol 3-phosphate (1-18:0, 2-18:1) [vacuolar membrane]. 1-phosphatidyl-1D-myo-inositol 3-phosphate (1-18:0, 2-18:1) transport, vacuolar membrane-ER membrane (reversible), no gene assigned.
- 1-phosphatidyl-1D-myo-inositol 3-phosphate (1-18:0, 2-18:1) [vacuolar membrane] => 1-phosphatidyl-1D-myo-inositol 3-phosphate (1-18:0, 2-18:1) [Golgi membrane]. 1-phosphatidyl-1D-myo-inositol 3-phosphate (1-18:0, 2-18:1) transport, vacuolar membrane-Golgi membrane, no gene assigned.
- 1-phosphatidyl-1D-myo-inositol 3-phosphate (1-18:0, 2-18:1) [Golgi membrane] => 1-phosphatidyl-1D-myo-inositol 3-phosphate (1-18:0, 2-18:1) [vacuolar membrane]. 1-phosphatidyl-1D-myo-inositol 3-phosphate (1-18:0, 2-18:1) transport, vacuolar membrane-Golgi membrane (reversible), no gene assigned.
- H2O [vacuolar membrane] + 1-phosphatidyl-1D-myo-inositol 3,5-bisphosphate (1-18:1, 2-18:1) [vacuolar membrane] + 2.5253e-05 prot_P87145 [cytoplasm] + 2.5253e-05 prot_Q7Z9H9 [cytoplasm] => phosphate [vacuolar membrane] + 1-phosphatidyl-1D-myo-inositol 3-phosphate (1-18:1, 2-18:1) [vacuolar membrane]. PI 3,5-P2 phosphatase (1-18:1, 2-18:1), vacuolar membrane (No1), encoded by VAC14 [VAC14_SCHPO] and FIG4 [FIG4_SCHPO].
- 1-phosphatidyl-1D-myo-inositol 3-phosphate (1-18:1, 2-18:1) [vacuolar membrane] => 1-phosphatidyl-1D-myo-inositol 3-phosphate (1-18:1, 2-18:1) [endoplasmic reticulum membrane]. 1-phosphatidyl-1D-myo-inositol 3-phosphate (1-18:1, 2-18:1) transport, vacuolar membrane-ER membrane, no gene assigned.
- 1-phosphatidyl-1D-myo-inositol 3-phosphate (1-18:1, 2-18:1) [endoplasmic reticulum membrane] => 1-phosphatidyl-1D-myo-inositol 3-phosphate (1-18:1, 2-18:1) [vacuolar membrane]. 1-phosphatidyl-1D-myo-inositol 3-phosphate (1-18:1, 2-18:1) transport, vacuolar membrane-ER membrane (reversible), no gene assigned.
- 1-phosphatidyl-1D-myo-inositol 3-phosphate (1-18:1, 2-18:1) [vacuolar membrane] => 1-phosphatidyl-1D-myo-inositol 3-phosphate (1-18:1, 2-18:1) [Golgi membrane]. 1-phosphatidyl-1D-myo-inositol 3-phosphate (1-18:1, 2-18:1) transport, vacuolar membrane-Golgi membrane, no gene assigned.
- 1-phosphatidyl-1D-myo-inositol 3-phosphate (1-18:1, 2-18:1) [Golgi membrane] => 1-phosphatidyl-1D-myo-inositol 3-phosphate (1-18:1, 2-18:1) [vacuolar membrane]. 1-phosphatidyl-1D-myo-inositol 3-phosphate (1-18:1, 2-18:1) transport, vacuolar membrane-Golgi membrane (reversible), no gene assigned.
- => prot_P87170 in the cytoplasm. prot_P87170_exchange, encoded by DGK1 [DGK1_SCHPO].
- => prot_P87171 in the cytoplasm. prot_P87171_exchange, encoded by PRS5 [KPR5_SCHPO].
- => prot_P87214 in the cytoplasm. prot_P87214_exchange, encoded by HEM4 [HEM4_SCHPO].
- => prot_P87228 in the cytoplasm. prot_P87228_exchange, encoded by SER33 [SERA_SCHPO].
- => prot_P87230 in the cytoplasm. prot_P87230_exchange, encoded by COQ5 [COQ5_SCHPO].
- => prot_P87305 in the cytoplasm. prot_P87305_exchange, encoded by GCG1 [CHAC_SCHPO].
- => prot_Q00055 in the cytoplasm. prot_Q00055_exchange, encoded by GPD1 [YDL022W].
- => prot_Q00472 in the cytoplasm. prot_Q00472_exchange, encoded by PHO13 [PNPP_SCHPO].
- H2O + 4-nitrophenyl phosphate + 2.572e-06 prot_Q00472 => H+ + phosphate + 4-nitrophenol in the cytoplasm. 4-nitrophenyl phosphate phosphohydrolase (No1), encoded by PHO13 [PNPP_SCHPO].
- H+ + phosphate + 4-nitrophenol + 2.572e-06 prot_Q00472 => H2O + 4-nitrophenyl phosphate in the cytoplasm. 4-nitrophenyl phosphate phosphohydrolase (reversible) (No1), encoded by PHO13 [PNPP_SCHPO].
- => prot_Q01519 in the cytoplasm. prot_Q01519_exchange, encoded by COX12 [YLR038C].
- => prot_Q01896 in the cytoplasm. prot_Q01896_exchange, encoded by ENA2 [YDR039C].
- => prot_Q02787 in the cytoplasm. prot_Q02787_exchange, encoded by ADE12 [PURA_SCHPO].
- => prot_Q04120 in the cytoplasm. prot_Q04120_exchange, encoded by TSA2 [YDR453C].
- => prot_Q04432 in the cytoplasm. prot_Q04432_exchange, encoded by HSP31 [YDR533C].
- => prot_Q04806 in the cytoplasm. prot_Q04806_exchange, encoded by GTO3 [YMR251W].
- => prot_Q04902 in the cytoplasm. prot_Q04902_exchange, encoded by SNO4 [YMR322C].
- => prot_Q04935 in the cytoplasm. prot_Q04935_exchange, encoded by COX20 [YDR231C].
- => prot_Q04952 in the cytoplasm. prot_Q04952_exchange, encoded by FKS3 [YMR306W].
- => prot_Q05506 in the cytoplasm. prot_Q05506_exchange, encoded by YDR341C.
- => prot_Q05584 in the cytoplasm. prot_Q05584_exchange, encoded by GLO2 [YDR272W].
- => prot_Q06236 in the cytoplasm. prot_Q06236_exchange, encoded by SHH4 [YLR164W].
- => prot_Q06405 in the cytoplasm. prot_Q06405_exchange, encoded by ATP17 [YDR377W].
- => prot_Q06702 in the cytoplasm. prot_Q06702_exchange, encoded by CDA1 [YLR307W].
- => prot_Q06817 in the cytoplasm. prot_Q06817_exchange, encoded by GRS2 [YPR081C].
- => prot_Q07500 in the cytoplasm. prot_Q07500_exchange, encoded by NDE2 [YDL085W].
- => prot_Q07729 in the cytoplasm. prot_Q07729_exchange, encoded by GUD1 [YDL238C].
- => prot_Q07747 in the cytoplasm. prot_Q07747_exchange, encoded by AAD4 [YDL243C].
- => prot_Q07786 in the cytoplasm. prot_Q07786_exchange, encoded by SOR2 [YDL246C].
- => prot_Q07950 in the cytoplasm. prot_Q07950_exchange, encoded by YEH2 [YLR020C].
- H2O [cell envelope] + zymosteryl palmitoleate [cell envelope] + 4.3862e-09 prot_Q07950 [cytoplasm] => H+ [cell envelope] + zymosterol [cell envelope] + palmitoleate [cell envelope]. zymosteryl ester hydrolase (16:1), cell envelope (No1), encoded by YEH2 [YLR020C].
- H2O [cell envelope] + zymosteryl oleate [cell envelope] + 4.3862e-09 prot_Q07950 [cytoplasm] => H+ [cell envelope] + zymosterol [cell envelope] + oleate [cell envelope]. zymosteryl ester hydrolase (18:1), cell envelope (No1), encoded by YEH2 [YLR020C].
- => prot_Q07993 in the cytoplasm. prot_Q07993_exchange, encoded by XYL2 [YLR070C].
- => prot_Q08108 in the cytoplasm. prot_Q08108_exchange, encoded by PLB3 [YOL011W].
- => prot_Q08224 in the cytoplasm. prot_Q08224_exchange, encoded by THI20 [YOL055C].
- => prot_Q08558 in the cytoplasm. prot_Q08558_exchange, encoded by DCI1 [YOR180C].
- trans-3,cis-5-dodecadienoyl-CoA [peroxisome] + 4.2735e-05 prot_Q08558 [cytoplasm] => trans-2,trans-4-dodecadienoyl-CoA [peroxisome]. delta(3,5)-delta(2,4)-dienoyl-CoA isomerase (trans-3,cis-5-dodecadienoyl-CoA) (No1), encoded by DCI1 [YOR180C].
- trans-3,cis-5-tetradecadienoyl-CoA [peroxisome] + 4.2735e-05 prot_Q08558 [cytoplasm] => trans-2,trans-4-tetradecadienoyl-CoA [peroxisome]. delta(3,5)-delta(2,4)-dienoyl-CoA isomerase (trans-3,cis-5-tetradecadienoyl-CoA) (No1), encoded by DCI1 [YOR180C].
- => prot_Q08914 in the cytoplasm. prot_Q08914_exchange, encoded by HSP33 [YOR391C].
- => prot_Q08975 in the cytoplasm. prot_Q08975_exchange, encoded by THI21 [YPL258C].
- => prot_Q09171 in the cytoplasm. prot_Q09171_exchange, encoded by PDB1 [ODPB_SCHPO].
- => prot_Q09179 in the cytoplasm. prot_Q09179_exchange, encoded by GLN1 [GLNA_SCHPO].
- => prot_Q09190 in the cytoplasm. prot_Q09190_exchange, encoded by CDD1 [CDD_SCHPO].
- => prot_Q09195 in the cytoplasm. prot_Q09195_exchange, encoded by ERG24 [ERG24_SCHPO].
- => prot_Q09669 in the cytoplasm. prot_Q09669_exchange, encoded by ADH4 [ADH4_SCHPO].
- => prot_Q09672 in the cytoplasm. prot_Q09672_exchange, encoded by ECM31 [PANB_SCHPO].
- => prot_Q09692 in the cytoplasm. prot_Q09692_exchange, encoded by WRS1 [SYWC_SCHPO].
- => prot_Q09694 in the cytoplasm. prot_Q09694_exchange, encoded by LYS1 [LYS1_SCHPO].
- => prot_Q09706 in the cytoplasm. prot_Q09706_exchange, encoded by SPO14 [PLD1_SCHPO].
- => prot_Q09711 in the cytoplasm. prot_Q09711_exchange, encoded by FRQ1 [NCS1_SCHPO].
- => prot_Q09712 in the cytoplasm. prot_Q09712_exchange, encoded by GPI18 [GPI18_SCHPO].
- => prot_Q09736 in the cytoplasm. prot_Q09736_exchange, encoded by ERG11 [CP51_SCHPO].
- => prot_Q09737 in the cytoplasm. prot_Q09737_exchange, encoded by THI3 [PDC1_SCHPO].
- => prot_Q09740 in the cytoplasm. prot_Q09740_exchange, encoded by GFA1 [GFA1_SCHPO].
- => prot_Q09741 in the cytoplasm. prot_Q09741_exchange, encoded by SPE3 [SPEE_SCHPO].
- => prot_Q09748 in the cytoplasm. prot_Q09748_exchange, encoded by DNM1 [DNM1_SCHPO].
- => prot_Q09751 in the cytoplasm. prot_Q09751_exchange, encoded by GLO1 [LGUL_SCHPO].
- => prot_Q09755 in the cytoplasm. prot_Q09755_exchange, encoded by ARO3 [AROF_SCHPO].
- => prot_Q09756 in the cytoplasm. prot_Q09756_exchange, encoded by HXK2 [HXK1_SCHPO].
- => prot_Q09758 in the cytoplasm. prot_Q09758_exchange, encoded by GUP2 [YA71_SCHPO].
- => prot_Q09768 in the cytoplasm. prot_Q09768_exchange, encoded by GSH1 [GSH1_SCHPO].
- => prot_Q09770 in the cytoplasm. prot_Q09770_exchange, encoded by PCM1 [AGM2_SCHPO].
- => prot_Q09780 in the cytoplasm. prot_Q09780_exchange, encoded by ERG12 [KIME_SCHPO].
- => prot_Q09785 in the cytoplasm. prot_Q09785_exchange, encoded by GCV2 [GCSP_SCHPO].
- => prot_Q09790 in the cytoplasm. prot_Q09790_exchange, encoded by DDP1 [APS1_SCHPO].
- => prot_Q09794 in the cytoplasm. prot_Q09794_exchange, encoded by URA2 [PYR1_SCHPO].
- => prot_Q09816 in the cytoplasm. prot_Q09816_exchange, encoded by MEU1 [MTAP_SCHPO].
- => prot_Q09828 in the cytoplasm. prot_Q09828_exchange, encoded by NAM2 [SYLM_SCHPO].
- => prot_Q09837 in the cytoplasm. prot_Q09837_exchange, encoded by SMP3 [SMP3_SCHPO].
- => prot_Q09851 in the cytoplasm. prot_Q09851_exchange, encoded by AYR1 [AYR1_SCHPO].
- => prot_Q09859 in the cytoplasm. prot_Q09859_exchange, encoded by MXR1 [MSRA_SCHPO].
- => prot_Q09860 in the cytoplasm. prot_Q09860_exchange, encoded by YNL247W [SYC_SCHPO].
- => prot_Q09878 in the cytoplasm. prot_Q09878_exchange, encoded by MET10 [MET10_SCHPO].
- => prot_Q09899 in the cytoplasm. prot_Q09899_exchange, encoded by HEM3 [HEM3_SCHPO].
- => prot_Q09913 in the cytoplasm. prot_Q09913_exchange, encoded by DAL2 [ALLC_SCHPO].
- => prot_Q09918 in the cytoplasm. prot_Q09918_exchange, encoded by HSP35_SCHPO.
- => prot_Q09920 in the cytoplasm. prot_Q09920_exchange, encoded by FET3 [FIO1_SCHPO].
- => prot_Q09925 in the cytoplasm. prot_Q09925_exchange, encoded by LCB2 [LCB2_SCHPO].
- => prot_Q10062 in the cytoplasm. prot_Q10062_exchange, encoded by HEM14 [PPOX_SCHPO].
- => prot_Q10066 in the cytoplasm. prot_Q10066_exchange, encoded by CAR1 [ARGI2_SCHPO].
- => prot_Q10088 in the cytoplasm. prot_Q10088_exchange, encoded by SPEB1_SCHPO.
- => prot_Q10132 in the cytoplasm. prot_Q10132_exchange, encoded by IDI1 [IDI1_SCHPO].
- => prot_Q10135 in the cytoplasm. prot_Q10135_exchange, encoded by LSD2_SCHPO.
- H2O + oxygen + spermidine + 2.4757e-08 prot_Q10135 => 4-aminobutanal + hydrogen peroxide + trimethylenediamine in the cytoplasm. spermidine:(acceptor) oxidoreductase (No1), encoded by LSD2_SCHPO.
- => prot_Q10142 in the cytoplasm. prot_Q10142_exchange, encoded by AUR1 [AUR1_SCHPO].
- => prot_Q10153 in the cytoplasm. prot_Q10153_exchange, encoded by PIS1 [PIS_SCHPO].
- => prot_Q10166 in the cytoplasm. prot_Q10166_exchange, encoded by GRE3 [YAUB_SCHPO].
- => prot_Q10174 in the cytoplasm. prot_Q10174_exchange, encoded by YAV5_SCHPO.
- => prot_Q10179 in the cytoplasm. prot_Q10179_exchange, encoded by GRS1 [SYG_SCHPO].
- => prot_Q10184 in the cytoplasm. prot_Q10184_exchange, encoded by HIS6 [HIS4_SCHPO].
- => prot_Q10185 in the cytoplasm. prot_Q10185_exchange, encoded by YBT1 [ABC2_SCHPO].
- ATP [cytoplasm] + H2O [cytoplasm] + taurocholic acid [cytoplasm] + 6.8083e-06 prot_Q10185 [cytoplasm] => ADP [cytoplasm] + H+ [cytoplasm] + phosphate [cytoplasm] + taurocholic acid [vacuole]. taurcholate via ABC system (No1), encoded by YBT1 [ABC2_SCHPO].
- => prot_Q10208 in the cytoplasm. prot_Q10208_exchange, encoded by PYK2 [KPYK_SCHPO].
- => prot_Q10215 in the cytoplasm. prot_Q10215_exchange, encoded by RDL2 [RDL_SCHPO].
- => prot_Q10217 in the cytoplasm. prot_Q10217_exchange, encoded by ACP1 [ACPM_SCHPO].
- => prot_Q10231 in the cytoplasm. prot_Q10231_exchange, encoded by ERG7 [ERG7_SCHPO].
- => prot_Q10242 in the cytoplasm. prot_Q10242_exchange, encoded by YDR248C [GNTK_SCHPO].
- ATP + D-gluconate + 2.924e-05 prot_Q10242 => 6-phospho-D-gluconate + ADP + H+ in the cytoplasm. ATP:D-Gluconate 6-phosphotransferase (No1), encoded by YDR248C [GNTK_SCHPO].
- 6-phospho-D-gluconate + ADP + H+ => ATP + D-gluconate in the cytoplasm. ATP:D-Gluconate 6-phosphotransferase (EC 2.7.1.12), no gene assigned.
- 6-phospho-D-gluconate => phosphate + D-gluconate in the cytoplasm. 6-phosphogluconate phosphatase (EC 3.1.3.-, 3.1.3.2, 3.1.3.29), no gene assigned.
- 6-phospho-D-gluconate [cytoplasm] + H+ [cytoplasm] => H+ [extracellular] + 6-phospho-D-gluconate [extracellular]. 6-Phospho-D-gluconate transport in/out via proton symport (reversible), no gene assigned.
- H+ [extracellular] + 6-phospho-D-gluconate [extracellular] => 6-phospho-D-gluconate [cytoplasm] + H+ [cytoplasm]. 6-Phospho-D-gluconate transport in/out via proton symport, no gene assigned.
- => prot_Q10245 in the cytoplasm. prot_Q10245_exchange, encoded by IFA38 [MKAR_SCHPO].
- => prot_Q10251 in the cytoplasm. prot_Q10251_exchange, encoded by FUN12 [IF2P_SCHPO].
- => prot_Q10252 in the cytoplasm. prot_Q10252_exchange, encoded by COQ2 [COQ2_SCHPO].
- => prot_Q10254 in the cytoplasm. prot_Q10254_exchange, encoded by DIE2 [ALG10_SCHPO].
- => prot_Q10258 in the cytoplasm. prot_Q10258_exchange, encoded by MET13 [MTHR1_SCHPO].
- => prot_Q10269 in the cytoplasm. prot_Q10269_exchange, encoded by ARE2 [AREH1_SCHPO].
- => prot_Q10270 in the cytoplasm. prot_Q10270_exchange, encoded by MET16 [MET16_SCHPO].
- => prot_Q10276 in the cytoplasm. prot_Q10276_exchange, encoded by CKI1 [KICH_SCHPO].
- => prot_Q10283 in the cytoplasm. prot_Q10283_exchange, encoded by HMG1 [HMDH_SCHPO].
- => prot_Q10289 in the cytoplasm. prot_Q10289_exchange, encoded by FAS2 [FAS2_SCHPO].
- => prot_Q10306 in the cytoplasm. prot_Q10306_exchange, encoded by CIT1 [CISY_SCHPO].
- => prot_Q10309 in the cytoplasm. prot_Q10309_exchange, encoded by NEO1 [YD56_SCHPO].
- pmet_r_3813 [endoplasmic reticulum membrane] + 2.3721e-07 prot_Q10309 [cytoplasm] => phosphatidyl-L-serine (1-16:0, 2-16:1) [Golgi membrane]. phosphatidyl-L-serine (1-16:0, 2-16:1) transport, ER membrane-Golgi membrane (No1), encoded by NEO1 [YD56_SCHPO].
- phosphatidyl-L-serine (1-16:0, 2-16:1) => pmet_r_3813_REV in the Golgi membrane. phosphatidyl-L-serine (1-16:0, 2-16:1) transport, ER membrane-Golgi membrane (reversible) (arm), encoded by NEO1 [YD56_SCHPO] or DNF3 [YFRD_SCHPO].
- 2.3721e-07 prot_Q10309 [cytoplasm] + pmet_r_3813_REV [Golgi membrane] => phosphatidyl-L-serine (1-16:0, 2-16:1) [endoplasmic reticulum membrane]. phosphatidyl-L-serine (1-16:0, 2-16:1) transport, ER membrane-Golgi membrane (reversible) (No1), encoded by NEO1 [YD56_SCHPO].
- phosphatidyl-L-serine (1-16:0, 2-16:1) [endoplasmic reticulum membrane] => 0.733964 phosphatidyl-L-serine backbone [endoplasmic reticulum membrane] + 0.256429 C16:0 chain [cytoplasm] + 0.254413 C16:1 chain [cytoplasm]. phosphatidyl-L-serine (1-16:0, 2-16:1) [endoplasmic reticulum membrane] SLIME rxn, no gene assigned.
- phosphatidyl-L-serine backbone [endoplasmic reticulum membrane] => phosphatidyl-L-serine backbone [cytoplasm]. phosphatidyl-L-serine transport, ER membrane-cytoplasm, no gene assigned.
- phosphatidyl-L-serine backbone [cytoplasm] => phosphatidyl-L-serine backbone [endoplasmic reticulum membrane]. phosphatidyl-L-serine transport, ER membrane-cytoplasm (reversible), no gene assigned.
- phosphatidyl-L-serine (1-16:0, 2-16:1) [endoplasmic reticulum membrane] => phosphatidyl-L-serine (1-16:0, 2-16:1) [mitochondrial membrane]. phosphatidyl-L-serine (1-16:0, 2-16:1) transport, ER membrane-mitochondrial membrane, no gene assigned.
- phosphatidyl-L-serine (1-16:0, 2-16:1) [mitochondrial membrane] => phosphatidyl-L-serine (1-16:0, 2-16:1) [endoplasmic reticulum membrane]. phosphatidyl-L-serine (1-16:0, 2-16:1) transport, ER membrane-mitochondrial membrane (reversible), no gene assigned.
- phosphatidyl-L-serine (1-16:0, 2-16:1) [endoplasmic reticulum membrane] => phosphatidyl-L-serine (1-16:0, 2-16:1) [vacuolar membrane]. phosphatidyl-L-serine (1-16:0, 2-16:1) transport, ER membrane-vacuolar membrane, no gene assigned.
- phosphatidyl-L-serine (1-16:0, 2-16:1) [vacuolar membrane] => phosphatidyl-L-serine (1-16:0, 2-16:1) [endoplasmic reticulum membrane]. phosphatidyl-L-serine (1-16:0, 2-16:1) transport, ER membrane-vacuolar membrane (reversible), no gene assigned.
- phosphatidyl-L-serine (1-16:0, 2-16:1) => pmet_r_3813 in the endoplasmic reticulum membrane. phosphatidyl-L-serine (1-16:0, 2-16:1) transport, ER membrane-Golgi membrane (arm), encoded by NEO1 [YD56_SCHPO] or DNF3 [YFRD_SCHPO].
- pmet_r_3813 [endoplasmic reticulum membrane] + 2.3721e-07 prot_Q9UT43 [cytoplasm] => phosphatidyl-L-serine (1-16:0, 2-16:1) [Golgi membrane]. phosphatidyl-L-serine (1-16:0, 2-16:1) transport, ER membrane-Golgi membrane (No2), encoded by DNF3 [YFRD_SCHPO].
- phosphatidyl-L-serine (1-16:0, 2-16:1) [endoplasmic reticulum membrane] + 2.3721e-07 prot_Q10309 [cytoplasm] => phosphatidyl-L-serine (1-16:0, 2-16:1) [cell envelope]. phosphatidyl-L-serine (1-16:0, 2-16:1) transport, ER membrane-cell envelope (No1), encoded by NEO1 [YD56_SCHPO].
- phosphatidyl-L-serine (1-16:0, 2-16:1) [cell envelope] + 2.3721e-07 prot_Q10309 [cytoplasm] => phosphatidyl-L-serine (1-16:0, 2-16:1) [endoplasmic reticulum membrane]. phosphatidyl-L-serine (1-16:0, 2-16:1) transport, ER membrane-cell envelope (reversible) (No1), encoded by NEO1 [YD56_SCHPO].
- 2.3721e-07 prot_Q9UT43 [cytoplasm] + pmet_r_3813_REV [Golgi membrane] => phosphatidyl-L-serine (1-16:0, 2-16:1) [endoplasmic reticulum membrane]. phosphatidyl-L-serine (1-16:0, 2-16:1) transport, ER membrane-Golgi membrane (reversible) (No2), encoded by DNF3 [YFRD_SCHPO].
- 2.3721e-07 prot_Q10309 [cytoplasm] + pmet_r_3814 [endoplasmic reticulum membrane] => phosphatidyl-L-serine (1-16:1, 2-16:1) [Golgi membrane]. phosphatidyl-L-serine (1-16:1, 2-16:1) transport, ER membrane-Golgi membrane (No1), encoded by NEO1 [YD56_SCHPO].
- phosphatidyl-L-serine (1-16:1, 2-16:1) => pmet_r_3814_REV in the Golgi membrane. phosphatidyl-L-serine (1-16:1, 2-16:1) transport, ER membrane-Golgi membrane (reversible) (arm), encoded by NEO1 [YD56_SCHPO] or DNF3 [YFRD_SCHPO].
- 2.3721e-07 prot_Q10309 [cytoplasm] + pmet_r_3814_REV [Golgi membrane] => phosphatidyl-L-serine (1-16:1, 2-16:1) [endoplasmic reticulum membrane]. phosphatidyl-L-serine (1-16:1, 2-16:1) transport, ER membrane-Golgi membrane (reversible) (No1), encoded by NEO1 [YD56_SCHPO].
- phosphatidyl-L-serine (1-16:1, 2-16:1) [endoplasmic reticulum membrane] => 0.731948 phosphatidyl-L-serine backbone [endoplasmic reticulum membrane] + 0.508826 C16:1 chain [cytoplasm]. phosphatidyl-L-serine (1-16:1, 2-16:1) [endoplasmic reticulum membrane] SLIME rxn, no gene assigned.
- phosphatidyl-L-serine (1-16:1, 2-16:1) [endoplasmic reticulum membrane] => phosphatidyl-L-serine (1-16:1, 2-16:1) [mitochondrial membrane]. phosphatidyl-L-serine (1-16:1, 2-16:1) transport, ER membrane-mitochondrial membrane, no gene assigned.
- phosphatidyl-L-serine (1-16:1, 2-16:1) [mitochondrial membrane] => phosphatidyl-L-serine (1-16:1, 2-16:1) [endoplasmic reticulum membrane]. phosphatidyl-L-serine (1-16:1, 2-16:1) transport, ER membrane-mitochondrial membrane (reversible), no gene assigned.
- phosphatidyl-L-serine (1-16:1, 2-16:1) [endoplasmic reticulum membrane] => phosphatidyl-L-serine (1-16:1, 2-16:1) [vacuolar membrane]. phosphatidyl-L-serine (1-16:1, 2-16:1) transport, ER membrane-vacuolar membrane, no gene assigned.
- phosphatidyl-L-serine (1-16:1, 2-16:1) [vacuolar membrane] => phosphatidyl-L-serine (1-16:1, 2-16:1) [endoplasmic reticulum membrane]. phosphatidyl-L-serine (1-16:1, 2-16:1) transport, ER membrane-vacuolar membrane (reversible), no gene assigned.
- phosphatidyl-L-serine (1-16:1, 2-16:1) => pmet_r_3814 in the endoplasmic reticulum membrane. phosphatidyl-L-serine (1-16:1, 2-16:1) transport, ER membrane-Golgi membrane (arm), encoded by NEO1 [YD56_SCHPO] or DNF3 [YFRD_SCHPO].
- 2.3721e-07 prot_Q9UT43 [cytoplasm] + pmet_r_3814 [endoplasmic reticulum membrane] => phosphatidyl-L-serine (1-16:1, 2-16:1) [Golgi membrane]. phosphatidyl-L-serine (1-16:1, 2-16:1) transport, ER membrane-Golgi membrane (No2), encoded by DNF3 [YFRD_SCHPO].
- phosphatidyl-L-serine (1-16:1, 2-16:1) [endoplasmic reticulum membrane] + 2.3721e-07 prot_Q10309 [cytoplasm] => phosphatidyl-L-serine (1-16:1, 2-16:1) [cell envelope]. phosphatidyl-L-serine (1-16:1, 2-16:1) transport, ER membrane-cell envelope (No1), encoded by NEO1 [YD56_SCHPO].
- phosphatidyl-L-serine (1-16:1, 2-16:1) [cell envelope] + 2.3721e-07 prot_Q10309 [cytoplasm] => phosphatidyl-L-serine (1-16:1, 2-16:1) [endoplasmic reticulum membrane]. phosphatidyl-L-serine (1-16:1, 2-16:1) transport, ER membrane-cell envelope (reversible) (No1), encoded by NEO1 [YD56_SCHPO].
- 2.3721e-07 prot_Q9UT43 [cytoplasm] + pmet_r_3814_REV [Golgi membrane] => phosphatidyl-L-serine (1-16:1, 2-16:1) [endoplasmic reticulum membrane]. phosphatidyl-L-serine (1-16:1, 2-16:1) transport, ER membrane-Golgi membrane (reversible) (No2), encoded by DNF3 [YFRD_SCHPO].
- 2.3721e-07 prot_Q10309 [cytoplasm] + pmet_r_3815 [endoplasmic reticulum membrane] => phosphatidyl-L-serine (1-18:0, 2-16:1) [Golgi membrane]. phosphatidyl-L-serine (1-18:0, 2-16:1) transport, ER membrane-Golgi membrane (No1), encoded by NEO1 [YD56_SCHPO].
- phosphatidyl-L-serine (1-18:0, 2-16:1) => pmet_r_3815_REV in the Golgi membrane. phosphatidyl-L-serine (1-18:0, 2-16:1) transport, ER membrane-Golgi membrane (reversible) (arm), encoded by NEO1 [YD56_SCHPO] or DNF3 [YFRD_SCHPO].
- 2.3721e-07 prot_Q10309 [cytoplasm] + pmet_r_3815_REV [Golgi membrane] => phosphatidyl-L-serine (1-18:0, 2-16:1) [endoplasmic reticulum membrane]. phosphatidyl-L-serine (1-18:0, 2-16:1) transport, ER membrane-Golgi membrane (reversible) (No1), encoded by NEO1 [YD56_SCHPO].
- phosphatidyl-L-serine (1-18:0, 2-16:1) [endoplasmic reticulum membrane] => 0.762018 phosphatidyl-L-serine backbone [endoplasmic reticulum membrane] + 0.254413 C16:1 chain [cytoplasm] + 0.284483 C18:0 chain [cytoplasm]. phosphatidyl-L-serine (1-18:0, 2-16:1) [endoplasmic reticulum membrane] SLIME rxn, no gene assigned.
- phosphatidyl-L-serine (1-18:0, 2-16:1) [endoplasmic reticulum membrane] => phosphatidyl-L-serine (1-18:0, 2-16:1) [mitochondrial membrane]. phosphatidyl-L-serine (1-18:0, 2-16:1) transport, ER membrane-mitochondrial membrane, no gene assigned.
- phosphatidyl-L-serine (1-18:0, 2-16:1) [mitochondrial membrane] => phosphatidyl-L-serine (1-18:0, 2-16:1) [endoplasmic reticulum membrane]. phosphatidyl-L-serine (1-18:0, 2-16:1) transport, ER membrane-mitochondrial membrane (reversible), no gene assigned.
- phosphatidyl-L-serine (1-18:0, 2-16:1) [endoplasmic reticulum membrane] => phosphatidyl-L-serine (1-18:0, 2-16:1) [vacuolar membrane]. phosphatidyl-L-serine (1-18:0, 2-16:1) transport, ER membrane-vacuolar membrane, no gene assigned.
- phosphatidyl-L-serine (1-18:0, 2-16:1) [vacuolar membrane] => phosphatidyl-L-serine (1-18:0, 2-16:1) [endoplasmic reticulum membrane]. phosphatidyl-L-serine (1-18:0, 2-16:1) transport, ER membrane-vacuolar membrane (reversible), no gene assigned.
- phosphatidyl-L-serine (1-18:0, 2-16:1) => pmet_r_3815 in the endoplasmic reticulum membrane. phosphatidyl-L-serine (1-18:0, 2-16:1) transport, ER membrane-Golgi membrane (arm), encoded by NEO1 [YD56_SCHPO] or DNF3 [YFRD_SCHPO].
- 2.3721e-07 prot_Q9UT43 [cytoplasm] + pmet_r_3815 [endoplasmic reticulum membrane] => phosphatidyl-L-serine (1-18:0, 2-16:1) [Golgi membrane]. phosphatidyl-L-serine (1-18:0, 2-16:1) transport, ER membrane-Golgi membrane (No2), encoded by DNF3 [YFRD_SCHPO].
- phosphatidyl-L-serine (1-18:0, 2-16:1) [endoplasmic reticulum membrane] + 2.3721e-07 prot_Q10309 [cytoplasm] => phosphatidyl-L-serine (1-18:0, 2-16:1) [cell envelope]. phosphatidyl-L-serine (1-18:0, 2-16:1) transport, ER membrane-cell envelope (No1), encoded by NEO1 [YD56_SCHPO].
- phosphatidyl-L-serine (1-18:0, 2-16:1) [cell envelope] + 2.3721e-07 prot_Q10309 [cytoplasm] => phosphatidyl-L-serine (1-18:0, 2-16:1) [endoplasmic reticulum membrane]. phosphatidyl-L-serine (1-18:0, 2-16:1) transport, ER membrane-cell envelope (reversible) (No1), encoded by NEO1 [YD56_SCHPO].
- 2.3721e-07 prot_Q9UT43 [cytoplasm] + pmet_r_3815_REV [Golgi membrane] => phosphatidyl-L-serine (1-18:0, 2-16:1) [endoplasmic reticulum membrane]. phosphatidyl-L-serine (1-18:0, 2-16:1) transport, ER membrane-Golgi membrane (reversible) (No2), encoded by DNF3 [YFRD_SCHPO].
- 2.3721e-07 prot_Q10309 [cytoplasm] + pmet_r_3816 [endoplasmic reticulum membrane] => phosphatidyl-L-serine (1-18:1, 2-16:1) [Golgi membrane]. phosphatidyl-L-serine (1-18:1, 2-16:1) transport, ER membrane-Golgi membrane (No1), encoded by NEO1 [YD56_SCHPO].
- phosphatidyl-L-serine (1-18:1, 2-16:1) => pmet_r_3816_REV in the Golgi membrane. phosphatidyl-L-serine (1-18:1, 2-16:1) transport, ER membrane-Golgi membrane (reversible) (arm), encoded by NEO1 [YD56_SCHPO] or DNF3 [YFRD_SCHPO].
- 2.3721e-07 prot_Q10309 [cytoplasm] + pmet_r_3816_REV [Golgi membrane] => phosphatidyl-L-serine (1-18:1, 2-16:1) [endoplasmic reticulum membrane]. phosphatidyl-L-serine (1-18:1, 2-16:1) transport, ER membrane-Golgi membrane (reversible) (No1), encoded by NEO1 [YD56_SCHPO].
- phosphatidyl-L-serine (1-18:1, 2-16:1) [endoplasmic reticulum membrane] => 0.760002 phosphatidyl-L-serine backbone [endoplasmic reticulum membrane] + 0.254413 C16:1 chain [cytoplasm] + 0.282467 C18:1 chain [cytoplasm]. phosphatidyl-L-serine (1-18:1, 2-16:1) [endoplasmic reticulum membrane] SLIME rxn, no gene assigned.
- phosphatidyl-L-serine (1-18:1, 2-16:1) [endoplasmic reticulum membrane] => phosphatidyl-L-serine (1-18:1, 2-16:1) [mitochondrial membrane]. phosphatidyl-L-serine (1-18:1, 2-16:1) transport, ER membrane-mitochondrial membrane, no gene assigned.
- phosphatidyl-L-serine (1-18:1, 2-16:1) [mitochondrial membrane] => phosphatidyl-L-serine (1-18:1, 2-16:1) [endoplasmic reticulum membrane]. phosphatidyl-L-serine (1-18:1, 2-16:1) transport, ER membrane-mitochondrial membrane (reversible), no gene assigned.
- phosphatidyl-L-serine (1-18:1, 2-16:1) [endoplasmic reticulum membrane] => phosphatidyl-L-serine (1-18:1, 2-16:1) [vacuolar membrane]. phosphatidyl-L-serine (1-18:1, 2-16:1) transport, ER membrane-vacuolar membrane, no gene assigned.
- phosphatidyl-L-serine (1-18:1, 2-16:1) [vacuolar membrane] => phosphatidyl-L-serine (1-18:1, 2-16:1) [endoplasmic reticulum membrane]. phosphatidyl-L-serine (1-18:1, 2-16:1) transport, ER membrane-vacuolar membrane (reversible), no gene assigned.
- phosphatidyl-L-serine (1-18:1, 2-16:1) => pmet_r_3816 in the endoplasmic reticulum membrane. phosphatidyl-L-serine (1-18:1, 2-16:1) transport, ER membrane-Golgi membrane (arm), encoded by NEO1 [YD56_SCHPO] or DNF3 [YFRD_SCHPO].
- 2.3721e-07 prot_Q9UT43 [cytoplasm] + pmet_r_3816 [endoplasmic reticulum membrane] => phosphatidyl-L-serine (1-18:1, 2-16:1) [Golgi membrane]. phosphatidyl-L-serine (1-18:1, 2-16:1) transport, ER membrane-Golgi membrane (No2), encoded by DNF3 [YFRD_SCHPO].
- phosphatidyl-L-serine (1-18:1, 2-16:1) [endoplasmic reticulum membrane] + 2.3721e-07 prot_Q10309 [cytoplasm] => phosphatidyl-L-serine (1-18:1, 2-16:1) [cell envelope]. phosphatidyl-L-serine (1-18:1, 2-16:1) transport, ER membrane-cell envelope (No1), encoded by NEO1 [YD56_SCHPO].
- phosphatidyl-L-serine (1-18:1, 2-16:1) [cell envelope] + 2.3721e-07 prot_Q10309 [cytoplasm] => phosphatidyl-L-serine (1-18:1, 2-16:1) [endoplasmic reticulum membrane]. phosphatidyl-L-serine (1-18:1, 2-16:1) transport, ER membrane-cell envelope (reversible) (No1), encoded by NEO1 [YD56_SCHPO].
- 2.3721e-07 prot_Q9UT43 [cytoplasm] + pmet_r_3816_REV [Golgi membrane] => phosphatidyl-L-serine (1-18:1, 2-16:1) [endoplasmic reticulum membrane]. phosphatidyl-L-serine (1-18:1, 2-16:1) transport, ER membrane-Golgi membrane (reversible) (No2), encoded by DNF3 [YFRD_SCHPO].
- 2.3721e-07 prot_Q10309 [cytoplasm] + pmet_r_3817 [endoplasmic reticulum membrane] => phosphatidyl-L-serine (1-16:0, 2-18:1) [Golgi membrane]. phosphatidyl-L-serine (1-16:0, 2-18:1) transport, ER membrane-Golgi membrane (No1), encoded by NEO1 [YD56_SCHPO].
- phosphatidyl-L-serine (1-16:0, 2-18:1) => pmet_r_3817_REV in the Golgi membrane. phosphatidyl-L-serine (1-16:0, 2-18:1) transport, ER membrane-Golgi membrane (reversible) (arm), encoded by NEO1 [YD56_SCHPO] or DNF3 [YFRD_SCHPO].
- 2.3721e-07 prot_Q10309 [cytoplasm] + pmet_r_3817_REV [Golgi membrane] => phosphatidyl-L-serine (1-16:0, 2-18:1) [endoplasmic reticulum membrane]. phosphatidyl-L-serine (1-16:0, 2-18:1) transport, ER membrane-Golgi membrane (reversible) (No1), encoded by NEO1 [YD56_SCHPO].
- phosphatidyl-L-serine (1-16:0, 2-18:1) [endoplasmic reticulum membrane] => 0.762018 phosphatidyl-L-serine backbone [endoplasmic reticulum membrane] + 0.256429 C16:0 chain [cytoplasm] + 0.282467 C18:1 chain [cytoplasm]. phosphatidyl-L-serine (1-16:0, 2-18:1) [endoplasmic reticulum membrane] SLIME rxn, no gene assigned.
- phosphatidyl-L-serine (1-16:0, 2-18:1) [endoplasmic reticulum membrane] => phosphatidyl-L-serine (1-16:0, 2-18:1) [mitochondrial membrane]. phosphatidyl-L-serine (1-16:0, 2-18:1) transport, ER membrane-mitochondrial membrane, no gene assigned.
- phosphatidyl-L-serine (1-16:0, 2-18:1) [mitochondrial membrane] => phosphatidyl-L-serine (1-16:0, 2-18:1) [endoplasmic reticulum membrane]. phosphatidyl-L-serine (1-16:0, 2-18:1) transport, ER membrane-mitochondrial membrane (reversible), no gene assigned.
- phosphatidyl-L-serine (1-16:0, 2-18:1) [endoplasmic reticulum membrane] => phosphatidyl-L-serine (1-16:0, 2-18:1) [vacuolar membrane]. phosphatidyl-L-serine (1-16:0, 2-18:1) transport, ER membrane-vacuolar membrane, no gene assigned.
- phosphatidyl-L-serine (1-16:0, 2-18:1) [vacuolar membrane] => phosphatidyl-L-serine (1-16:0, 2-18:1) [endoplasmic reticulum membrane]. phosphatidyl-L-serine (1-16:0, 2-18:1) transport, ER membrane-vacuolar membrane (reversible), no gene assigned.
- phosphatidyl-L-serine (1-16:0, 2-18:1) => pmet_r_3817 in the endoplasmic reticulum membrane. phosphatidyl-L-serine (1-16:0, 2-18:1) transport, ER membrane-Golgi membrane (arm), encoded by NEO1 [YD56_SCHPO] or DNF3 [YFRD_SCHPO].
- 2.3721e-07 prot_Q9UT43 [cytoplasm] + pmet_r_3817 [endoplasmic reticulum membrane] => phosphatidyl-L-serine (1-16:0, 2-18:1) [Golgi membrane]. phosphatidyl-L-serine (1-16:0, 2-18:1) transport, ER membrane-Golgi membrane (No2), encoded by DNF3 [YFRD_SCHPO].
- phosphatidyl-L-serine (1-16:0, 2-18:1) [endoplasmic reticulum membrane] + 2.3721e-07 prot_Q10309 [cytoplasm] => phosphatidyl-L-serine (1-16:0, 2-18:1) [cell envelope]. phosphatidyl-L-serine (1-16:0, 2-18:1) transport, ER membrane-cell envelope (No1), encoded by NEO1 [YD56_SCHPO].
- phosphatidyl-L-serine (1-16:0, 2-18:1) [cell envelope] + 2.3721e-07 prot_Q10309 [cytoplasm] => phosphatidyl-L-serine (1-16:0, 2-18:1) [endoplasmic reticulum membrane]. phosphatidyl-L-serine (1-16:0, 2-18:1) transport, ER membrane-cell envelope (reversible) (No1), encoded by NEO1 [YD56_SCHPO].
- 2.3721e-07 prot_Q9UT43 [cytoplasm] + pmet_r_3817_REV [Golgi membrane] => phosphatidyl-L-serine (1-16:0, 2-18:1) [endoplasmic reticulum membrane]. phosphatidyl-L-serine (1-16:0, 2-18:1) transport, ER membrane-Golgi membrane (reversible) (No2), encoded by DNF3 [YFRD_SCHPO].
- 2.3721e-07 prot_Q10309 [cytoplasm] + pmet_r_3818 [endoplasmic reticulum membrane] => phosphatidyl-L-serine (1-16:1, 2-18:1) [Golgi membrane]. phosphatidyl-L-serine (1-16:1, 2-18:1) transport, ER membrane-Golgi membrane (No1), encoded by NEO1 [YD56_SCHPO].
- phosphatidyl-L-serine (1-16:1, 2-18:1) => pmet_r_3818_REV in the Golgi membrane. phosphatidyl-L-serine (1-16:1, 2-18:1) transport, ER membrane-Golgi membrane (reversible) (arm), encoded by NEO1 [YD56_SCHPO] or DNF3 [YFRD_SCHPO].
- 2.3721e-07 prot_Q10309 [cytoplasm] + pmet_r_3818_REV [Golgi membrane] => phosphatidyl-L-serine (1-16:1, 2-18:1) [endoplasmic reticulum membrane]. phosphatidyl-L-serine (1-16:1, 2-18:1) transport, ER membrane-Golgi membrane (reversible) (No1), encoded by NEO1 [YD56_SCHPO].
- phosphatidyl-L-serine (1-16:1, 2-18:1) [endoplasmic reticulum membrane] => 0.760002 phosphatidyl-L-serine backbone [endoplasmic reticulum membrane] + 0.254413 C16:1 chain [cytoplasm] + 0.282467 C18:1 chain [cytoplasm]. phosphatidyl-L-serine (1-16:1, 2-18:1) [endoplasmic reticulum membrane] SLIME rxn, no gene assigned.
- phosphatidyl-L-serine (1-16:1, 2-18:1) [endoplasmic reticulum membrane] => phosphatidyl-L-serine (1-16:1, 2-18:1) [mitochondrial membrane]. phosphatidyl-L-serine (1-16:1, 2-18:1) transport, ER membrane-mitochondrial membrane, no gene assigned.
- phosphatidyl-L-serine (1-16:1, 2-18:1) [mitochondrial membrane] => phosphatidyl-L-serine (1-16:1, 2-18:1) [endoplasmic reticulum membrane]. phosphatidyl-L-serine (1-16:1, 2-18:1) transport, ER membrane-mitochondrial membrane (reversible), no gene assigned.